Organism: Caryophanon tenue. Proteins placed by automatic annotation (unreviewed entries).

Sub-pathway: CDP-diacylglycerol from sn-glycerol 3-phosphate
Step 3 of 3: phosphatidate cytidylyltransferase (EC 2.7.7.41). Genes: A6M13_10415 (A0A1C0YKK2)
  a 1,2-diacyl-sn-glycero-3-phosphate + CTP + H(+) = a CDP-1,2-diacyl-sn-glycerol + diphosphate [RHEA:16229]

Pathway: CDP-diacylglycerol biosynthesis (phospholipid metabolism) in Caryophanon tenue.
